Molybdopterin biosynthesis in Lutibacter oceani

Class: Cofactor biosynthesis. Proteins placed by automatic annotation (unreviewed entries).

Member: molybdopterin molybdotransferase (EC 2.10.1.1). Genes: BX611_0628 (A0A3D9RTP3)
  adenylyl-molybdopterin + molybdate = Mo-molybdopterin + AMP + H(+) [RHEA:35047]
Member: GTP 3',8-cyclase (EC 4.1.99.22). Genes: BX611_0630 (A0A3D9RZN9)
  GTP + AH2 + S-adenosyl-L-methionine = (8S)-3',8-cyclo-7,8-dihydroguanosine 5'-triphosphate + 5'-deoxyadenosine + L-methionine + A + H(+) [RHEA:49576]
Member: cyclic pyranopterin monophosphate synthase (EC 4.6.1.17). Genes: BX611_0627 (A0A3D9RV22)
  (8S)-3',8-cyclo-7,8-dihydroguanosine 5'-triphosphate = cyclic pyranopterin phosphate + diphosphate [RHEA:49580]
Other members. Genes: BX611_0620 (A0A3D9RZM9)
